Pyruvate fermentation in Hornefia porci

Class: Fermentation. Proteins placed by automatic annotation (unreviewed entries).

Sub-pathway: formate from pyruvate
Step 1 of 1: formate C-acetyltransferase (EC 2.3.1.54). Genes: BHK98_06595 (A0A1Q9JHS5)
  formate + acetyl-CoA = pyruvate + CoA [RHEA:11844]
